UDP-alpha-D-glucuronate biosynthesis in Mucuna pruriens

Class: Nucleotide-sugar biosynthesis. Proteins placed by automatic annotation (unreviewed entries).

Sub-pathway: UDP-alpha-D-glucuronate from UDP-alpha-D-glucose
Step 1 of 1: UDP-glucose 6-dehydrogenase (EC 1.1.1.22). Genes: UGD1 (CR513_28912, A0A371GFN9)
  UDP-alpha-D-glucose + 2 NAD(+) + H2O = UDP-alpha-D-glucuronate + 2 NADH + 3 H(+) [RHEA:23596]

Not placed at a step:
Other members. Genes: UGD1 (CR513_45811, A0A371F831), UGD1 (CR513_36543, A0A371FWR7), UGD4 (CR513_30808, A0A371GAV5), UGD1 (CR513_12434, A0A371HM98)
